Pentose phosphate pathway in Flavobacterium urumqiense

Class: Carbohydrate degradation. Proteins placed by automatic annotation (unreviewed entries).

Sub-pathway: D-glyceraldehyde 3-phosphate and beta-D-fructose 6-phosphate from D-ribose 5-phosphate and D-xylulose 5-phosphate (non-oxidative stage)
Step 2 of 3: transaldolase (EC 2.2.1.2). Genes: tal (SAMN04488130_109166, A0A1H5ZAG0)
  D-sedoheptulose 7-phosphate + D-glyceraldehyde 3-phosphate = D-erythrose 4-phosphate + beta-D-fructose 6-phosphate [RHEA:17053]
